Adenosylcobalamin biosynthesis in Marinobacter gudaonensis

Class: Cofactor biosynthesis. Proteins placed by automatic annotation (unreviewed entries).

Sub-pathway: adenosylcobalamin from cob(II)yrinate a,c-diamide
Step 2 of 7: corrinoid adenosyltransferase (EC 2.5.1.17). Genes: SAMN04488073_3448 (A0A1I6I4G7)
  2 cob(II)yrinate a,c diamide + reduced [electron-transfer flavoprotein] + 2 ATP = 2 adenosylcob(III)yrinate a,c-diamide + 2 triphosphate + oxidized [electron-transfer flavoprotein] + 3 H(+) [RHEA:11528]
  2 cob(II)alamin + reduced [electron-transfer flavoprotein] + 2 ATP = 2 adenosylcob(III)alamin + 2 triphosphate + oxidized [electron-transfer flavoprotein] + 3 H(+) [RHEA:28671]
